Siroheme biosynthesis in Qipengyuania marisflavi

Class: Porphyrin-containing compound metabolism. Proteins placed by automatic annotation (unreviewed entries).

Sub-pathway: sirohydrochlorin from precorrin-2
Step 1 of 1: precorrin-2 dehydrogenase (EC 1.3.1.76). Genes: FEV51_05490 (A0A5S3PCW8)
  precorrin-2 + NAD(+) = sirohydrochlorin + NADH + 2 H(+) [RHEA:15613]

Not placed at a step:
Other members. Genes: cobA (FEV51_05365, A0A5S3P8Q6)
